Isopentenyl diphosphate biosynthesis via DXP pathway in Devosia riboflavina

Class: Isoprenoid biosynthesis. Proteins placed by automatic annotation (unreviewed entries).

Sub-pathway: isopentenyl diphosphate from 1-deoxy-D-xylulose 5-phosphate
Step 3 of 6: 4-(cytidine 5'-diphospho)-2-C-methyl-D-erythritol kinase (EC 2.7.1.148). Genes: ispE (JP75_23035, A0A087LWV6)
  4-CDP-2-C-methyl-D-erythritol + ATP = 4-CDP-2-C-methyl-D-erythritol 2-phosphate + ADP + H(+) [RHEA:18437]
Step 4 of 6: 2-C-methyl-D-erythritol 2,4-cyclodiphosphate synthase (EC 4.6.1.12); 2-C-methyl-D-erythritol 4-phosphate cytidylyltransferase (EC 2.7.7.60). Genes: ispDF (JP75_02475, A0A087M6D7)
  4-CDP-2-C-methyl-D-erythritol 2-phosphate = 2-C-methyl-D-erythritol 2,4-cyclic diphosphate + CMP [RHEA:23864]
  2-C-methyl-D-erythritol 4-phosphate + CTP + H(+) = 4-CDP-2-C-methyl-D-erythritol + diphosphate [RHEA:13429]
Step 5 of 6: (E)-4-hydroxy-3-methylbut-2-enyl-diphosphate synthase (flavodoxin) (EC 1.17.7.3). Genes: ispG (JP75_25100, A0A087LTK2)
  (2E)-4-hydroxy-3-methylbut-2-enyl diphosphate + oxidized [flavodoxin] + H2O + 2 H(+) = 2-C-methyl-D-erythritol 2,4-cyclic diphosphate + reduced [flavodoxin] [RHEA:43604]
Step 6 of 6: 4-hydroxy-3-methylbut-2-enyl diphosphate reductase (EC 1.17.7.4). Genes: ispH (JP75_23120, A0A087LWX1)
  isopentenyl diphosphate + 2 oxidized [2Fe-2S]-[ferredoxin] + H2O = (2E)-4-hydroxy-3-methylbut-2-enyl diphosphate + 2 reduced [2Fe-2S]-[ferredoxin] + 2 H(+) [RHEA:24488]
  dimethylallyl diphosphate + 2 oxidized [2Fe-2S]-[ferredoxin] + H2O = (2E)-4-hydroxy-3-methylbut-2-enyl diphosphate + 2 reduced [2Fe-2S]-[ferredoxin] + 2 H(+) [RHEA:24825]
